Alanine and Aspartate Metabolism in Paenibacillus mucilaginosus 3016
Subsystem of EMBL GEMs Paenibacillus mucilaginosus 3016, a genome-scale metabolic model of Paenibacillus mucilaginosus 3016. It holds 9 reactions and 17 genes.
The model file names no subsystems; reactions are grouped by the subsystem or pathway that their identifiers have in BiGG, VMH, KEGG or MetaCyc, so a group may be only a fragment of its pathway.

reaction | equation | compartment | EC | gene rule | PMID
ALAR: Alanine racemase | L-Alanine ⇌ D-Alanine | cytosol | 5.1.1.1 | WP_013920600.1 or WP_014368382.1 | -
ALATA_L: L-alanine transaminase | 2-Oxoglutarate + L-Alanine ⇌ L-Glutamate + Pyruvate | cytosol | 2.6.1.2 | WP_013920446.1 or WP_013920463.1 or WP_014368488.1 | -
ASPTA: Aspartate transaminase | 2-Oxoglutarate + L-Aspartate ⇌ L-Glutamate + Oxaloacetate | cytosol | 2.6.1.1 | WP_013920446.1 or WP_014368519.1 or WP_014370868.1 or WP_014370965.1 or WP_014372031.1 | -
ASNNpp: L-asparaginase | L-Asparagine + H2O → L-Aspartate + Ammonium | periplasm | 3.5.1.38 | WP_013919382.1 or WP_014369044.1 | -
ASNN: L-asparaginase | L-Asparagine + H2O → L-Aspartate + Ammonium | cytosol | 3.5.1.38 | WP_014369044.1 | -
ASNS1: Asparagine synthase (glutamine-hydrolysing) | L-Aspartate + ATP + L-Glutamine + H2O → AMP + L-Asparagine + L-Glutamate + H+ + Diphosphate | cytosol | 6.3.5.4 | WP_013920158.1 or WP_014368732.1 | -
ASNS2: Asparagine synthetase | L-Aspartate + ATP + Ammonium → AMP + L-Asparagine + H+ + Diphosphate | cytosol | 6.3.1.1 | WP_014368906.1 or WP_014369044.1 | -
ASPO1: L-aspartate oxidase | L-Aspartate + H2O + O2 → Hydrogen peroxide + Ammonium + Oxaloacetate | cytosol | 1.4.3.2 | WP_014372041.1 | -
ASPT: L-aspartase | L-Aspartate → Fumarate + Ammonium | cytosol | 4.3.1.1 | WP_014369041.1 or WP_014372528.1 | -

Genes: WP_013920600.1, WP_014368382.1, WP_013920446.1, WP_013920463.1, WP_014368488.1, WP_014369044.1, WP_013919382.1, WP_013920158.1, WP_014368732.1, WP_014368906.1, WP_014372041.1, WP_014369041.1, WP_014372528.1, WP_014368519.1, WP_014370868.1, WP_014370965.1, WP_014372031.1